Transport in Mycobacterium interjectum type strain ATCC 51457
Subsystem of EMBL GEMs Mycobacterium interjectum type strain ATCC 51457, a genome-scale metabolic model of Mycobacterium interjectum type strain ATCC 51457. It holds 64 reactions and 48 genes.
The model file names no subsystems; reactions are grouped by the subsystem or pathway that their identifiers have in BiGG, VMH, KEGG or MetaCyc, so a group may be only a fragment of its pathway.

1. 2 Phosphoglycolate transport inout via proton symport
   H+ [extracellular space] + 2-Phosphoglycolate [extracellular space] ⇌ 2-Phosphoglycolate [cytosol] + H+ [cytosol]

2. ACYSBMNt
   Acetyl-cystine-bimane [cytosol] ⇌ Acetyl-cystine-bimane [extracellular space]

3. L-arabinose transport via proton symport
   L-Arabinose [extracellular space] + H+ [extracellular space] ⇌ L-Arabinose [cytosol] + H+ [cytosol]
   Genes: WP_084454625.1

4. L asparagine reversible transport via proton symport
   L-Asparagine [extracellular space] + H+ [extracellular space] ⇌ L-Asparagine [cytosol] + H+ [cytosol]
   Genes: WP_066917545.1

5. Beta Alanine transport in via proton symport
   Beta-Alanine [extracellular space] + H+ [extracellular space] → Beta-Alanine [cytosol] + H+ [cytosol]
   Genes: WP_066917740.1

6. BMNt
   Bimane [cytosol] ⇌ Bimane [extracellular space]

7. Butanesulfonate transport via ABC system
   ATP [cytosol] + H2O [cytosol] + Butanesulfonate [extracellular space] → ADP [cytosol] + H+ [cytosol] + Phosphate [cytosol] + Butanesulfonate [cytosol]

8. Calcium transport inout via proton antiporter
   Calcium [cytosol] + H+ [extracellular space] ⇌ H+ [cytosol] + Calcium [extracellular space]
   Genes: WP_066911118.1

9. Cadmium transport out via ABC system, EC 3.6.3.46
   ATP [cytosol] + Cadmium [cytosol] + H2O [cytosol] → ADP [cytosol] + H+ [cytosol] + Phosphate [cytosol] + Cadmium [extracellular space]
   Genes: WP_084454007.1

10. Cadminum transport out via antiport
   Cadmium [cytosol] + H+ [extracellular space] + Potassium [extracellular space] → H+ [cytosol] + Potassium [cytosol] + Cadmium [extracellular space]
   Genes: WP_066917580.1

11. Oligo-cellulose (6) transport via ABC system
   ATP [cytosol] + H2O [cytosol] + Cellulose (n=6 repeating units) [extracellular space] → ADP [cytosol] + H+ [cytosol] + Phosphate [cytosol] + Cellulose (n=6 repeating units) [cytosol]

12. Choline transport via ABC system
   ATP [cytosol] + H2O [cytosol] + Choline [extracellular space] → ADP [cytosol] + Choline [cytosol] + H+ [cytosol] + Phosphate [cytosol]
   Genes: WP_066916863.1 and WP_066916865.1 and WP_066916867.1 and WP_066916869.1

13. Choline sulfate transport in via ABC system
   ATP [cytosol] + H2O [cytosol] + Choline sulfate [extracellular space] → ADP [cytosol] + H+ [cytosol] + Phosphate [cytosol] + Choline sulfate [cytosol]

14. L-carnitine transport via ABC system
   ATP [cytosol] + H2O [cytosol] + L-Carnitine [extracellular space] → ADP [cytosol] + L-Carnitine [cytosol] + H+ [cytosol] + Phosphate [cytosol]
   Genes: WP_066916863.1 and WP_066916865.1 and WP_066916867.1 and WP_066916869.1

15. Cytosine transport in via proton symport
   Cytosine [extracellular space] + H+ [extracellular space] → Cytosine [cytosol] + H+ [cytosol]

16. Cys Gly transport in via symport
   Cys-Gly [extracellular space] + H+ [extracellular space] → Cys-Gly [cytosol] + H+ [cytosol]

17. D-alanine transport via proton symport
   D-Alanine [extracellular space] + H+ [extracellular space] ⇌ D-Alanine [cytosol] + H+ [cytosol]
   Genes: WP_066909987.1 or WP_066912833.1

18. D-serine transport via proton symport
   H+ [extracellular space] + D-Serine [extracellular space] ⇌ H+ [cytosol] + D-Serine [cytosol]
   Genes: WP_066912833.1

19. Ethanesulfonate transport via ABC system
   ATP [cytosol] + H2O [cytosol] + Ethanesulfonate [extracellular space] → ADP [cytosol] + H+ [cytosol] + Phosphate [cytosol] + Ethanesulfonate [cytosol]

20. Iron (II) transport via ABC system
   ATP [cytosol] + H2O [cytosol] + Fe2+ [extracellular space] → ADP [cytosol] + Fe2+ [cytosol] + H+ [cytosol] + Phosphate [cytosol]
   Genes: WP_066914186.1 or (WP_066914601.1 and WP_084454272.1)

21. Iron (III) transport via ABC system, EC 3.6.3.30
   ATP [cytosol] + H2O [cytosol] + Fe3+ [extracellular space] → ADP [cytosol] + Fe3+ [cytosol] + H+ [cytosol] + Phosphate [cytosol]
   Genes: WP_066914601.1 and WP_084454272.1

22. Folate transport via proton simport
   H+ [extracellular space] + Folate [extracellular space] ⇌ H+ [cytosol] + Folate [cytosol]

23. Formate transport in via proton symport
   Formate [extracellular space] + H+ [extracellular space] → Formate [cytosol] + H+ [cytosol]
   Genes: WP_066913093.1

24. D galactose transport in via proton symport
   D-Galactose [extracellular space] + H+ [extracellular space] → D-Galactose [cytosol] + H+ [cytosol]
   Genes: WP_066907932.1

25. D-galacturonate transport via proton symport, reversible
   D-Galacturonate [extracellular space] + H+ [extracellular space] ⇌ D-Galacturonate [cytosol] + H+ [cytosol]
   Genes: WP_084454021.1

26. D-glucose transport via ABC system, EC 3.6.3.17
   ATP [cytosol] + H2O [cytosol] + D-Glucose [extracellular space] → ADP [cytosol] + D-Glucose [cytosol] + H+ [cytosol] + Phosphate [cytosol]
   Genes: WP_066914773.1 and WP_066914998.1 and WP_096866301.1

27. D-glucuronate transport via proton symport, reversible
   D-Glucuronate [extracellular space] + H+ [extracellular space] ⇌ D-Glucuronate [cytosol] + H+ [cytosol]
   Genes: WP_084454021.1

28. Glucan transport via ATP transporter
   ATP [cytosol] + H2O [cytosol] + Beta-1,3/1,4-glucan (Barley, n=6, Glc beta1->3,4 Glc) [extracellular space] → ADP [cytosol] + H+ [cytosol] + Phosphate [cytosol] + Beta-1,3/1,4-glucan (Barley, n=6, Glc beta1->3,4 Glc) [cytosol]

29. Glucan transport via ATP transporter
   ATP [cytosol] + H2O [cytosol] + Beta-1,3/1,4-glucan (Barley, n=4, Glc beta1->3,4 Glc) [extracellular space] → ADP [cytosol] + H+ [cytosol] + Phosphate [cytosol] + Beta-1,3/1,4-glucan (Barley, n=4, Glc beta1->3,4 Glc) [cytosol]

30. Glycine betaine transport via ABC system
   ATP [cytosol] + H2O [cytosol] + Glycine betaine [extracellular space] → ADP [cytosol] + Glycine betaine [cytosol] + H+ [cytosol] + Phosphate [cytosol]
   Genes: WP_066916863.1 and WP_066916865.1 and WP_066916867.1 and WP_066916869.1

31. Glycine betaine transport via proton symport, reversible
   Glycine betaine [extracellular space] + H+ [extracellular space] ⇌ Glycine betaine [cytosol] + H+ [cytosol]

32. Hexadecanoate transport via proton symport
   H+ [periplasm] + Hexadecanoate (n-C16:0) [periplasm] → H+ [cytosol] + Hexadecanoate (n-C16:0) [cytosol]
   Genes: WP_066913527.1

33. Hexanesulfonate transport via ABC system
   ATP [cytosol] + H2O [cytosol] + Hexanesulfonate [extracellular space] → ADP [cytosol] + H+ [cytosol] + Phosphate [cytosol] + Hexanesulfonate [cytosol]

34. Isethionate transport via ABC system
   ATP [cytosol] + H2O [cytosol] + Isethionate [extracellular space] → ADP [cytosol] + H+ [cytosol] + Phosphate [cytosol] + Isethionate [cytosol]

35. Potassium ABC transporter, EC 3.6.3.12
   ATP [cytosol] + H2O [cytosol] + Potassium [extracellular space] → ADP [cytosol] + H+ [cytosol] + Potassium [cytosol] + Phosphate [cytosol]
   Genes: WP_066915253.1 and WP_066915255.1 and WP_066915257.1

36. Lactose transport via ABC system (import)
   ATP [cytosol] + H2O [cytosol] + Lactose [extracellular space] → ADP [cytosol] + H+ [cytosol] + Lactose [cytosol] + Phosphate [cytosol]
   Genes: WP_066913972.1 and WP_066913974.1 and WP_096866288.1

37. Laminoribiose transport via ABC-transporter
   ATP [cytosol] + H2O [cytosol] + Laminaribiose [extracellular space] → ADP [cytosol] + H+ [cytosol] + Phosphate [cytosol] + Laminaribiose [cytosol]

38. Maltose transport via ABC system, EC 3.6.3.19
   ATP [cytosol] + H2O [cytosol] + Maltose [extracellular space] → ADP [cytosol] + H+ [cytosol] + Maltose [cytosol] + Phosphate [cytosol]
   Genes: WP_066914773.1 and WP_066914998.1 and WP_096866301.1

39. MALTHPabc
   ATP [cytosol] + H2O [cytosol] + Maltoheptaose [extracellular space] → ADP [cytosol] + H+ [cytosol] + Maltoheptaose [cytosol] + Phosphate [cytosol]
   Genes: WP_066914773.1 and WP_066914998.1 and WP_096866301.1

40. Magnesium transport via ABC system, EC 3.6.3.2
   ATP [cytosol] + H2O [cytosol] + Magnesium [extracellular space] → ADP [cytosol] + H+ [cytosol] + Magnesium [cytosol] + Phosphate [cytosol]
   Genes: WP_066908048.1

41. Magnesium transport in/out via permease (no H+)
   Magnesium [extracellular space] → Magnesium [cytosol]
   Genes: WP_066914779.1 or WP_066914992.1

42. Manganese transport in via proton symport
   H+ [extracellular space] + Mn2+ [extracellular space] → H+ [cytosol] + Mn2+ [cytosol]
   Genes: WP_066907060.1 or WP_066915493.1 or WP_066917276.1

43. Nickel transport via ABC system, EC 3.6.3.24
   ATP [cytosol] + H2O [cytosol] + Nickel [extracellular space] → ADP [cytosol] + H+ [cytosol] + Nickel [cytosol] + Phosphate [cytosol]
   Genes: WP_084453987.1

44. O-antigen unit (O5) translocase
   H+ [periplasm] + Undecaprenyl diphosphate galactose-rhamnose-mannose-abequose-acetyl [cytosol] → H+ [cytosol] + Undecaprenyl diphosphate galactose-rhamnose-mannose-abequose-acetyl [periplasm]

45. O-antigen unit (O5) translocase
   Undecaprenyl diphosphate galactose-rhamnose-mannose-abequose-acetyl [periplasm] → Undecaprenyl diphosphate galactose-rhamnose-mannose-abequose-acetyl [extracellular space]

46. Pdima translocase
   Phthiocerol dimycocerosate A (Mtb) [cytosol] → Phthiocerol dimycocerosate A (Mtb) [extracellular space]
   Genes: WP_096866119.1

47. Phosphate transport via ABC system, EC 3.6.3.27
   ATP [cytosol] + H2O [cytosol] + Phosphate [extracellular space] → ADP [cytosol] + H+ [cytosol] + 2 Phosphate [cytosol]
   Genes: WP_066915933.1 or WP_084453905.1 or WP_096866047.1

48. L-proline transport via ABC system
   ATP [cytosol] + H2O [cytosol] + L-Proline [extracellular space] → ADP [cytosol] + H+ [cytosol] + Phosphate [cytosol] + L-Proline [cytosol]
   Genes: WP_066916863.1 and WP_066916865.1 and WP_066916867.1 and WP_066916869.1

49. D-ribose transport via ABC system, EC 3.6.3.17
   ATP [cytosol] + H2O [cytosol] + D-Ribose [extracellular space] → ADP [cytosol] + H+ [cytosol] + Phosphate [cytosol] + D-Ribose [cytosol]
   Genes: WP_066914773.1 and WP_066914998.1 and WP_096866301.1

50. L serine reversible transport via proton symport
   H+ [extracellular space] + L-Serine [extracellular space] ⇌ H+ [cytosol] + L-Serine [cytosol]
   Genes: WP_066912833.1

51. SKMt2
   H+ [extracellular space] + Shikimate [extracellular space] ⇌ H+ [cytosol] + Shikimate [cytosol]
   Genes: WP_066915004.1

52. Sulfur diffusion
   Sulfur [extracellular space] ⇌ Sulfur [cytosol]
   Genes: none (spontaneous)

53. Sulfoacetate transport via ABC system
   ATP [cytosol] + H2O [cytosol] + Sulfoacetate [extracellular space] → ADP [cytosol] + H+ [cytosol] + Phosphate [cytosol] + Sulfoacetate [cytosol]

54. Sulfate transport via ABC system, EC 3.6.3.25
   ATP [cytosol] + H2O [cytosol] + Sulfate [extracellular space] → ADP [cytosol] + H+ [cytosol] + Phosphate [cytosol] + Sulfate [cytosol]
   Genes: WP_066914090.1 and WP_066914091.1 and WP_066914093.1 and WP_096866291.1

55. Trehalose  transport via ABC system
   ATP [cytosol] + H2O [cytosol] + Trehalose [extracellular space] → ADP [cytosol] + H+ [cytosol] + Phosphate [cytosol] + Trehalose [cytosol]
   Genes: WP_066914773.1 and WP_066914998.1 and WP_096866301.1

56. Thiosulfate transport via ABC system, EC 3.6.3.25
   ATP [cytosol] + H2O [cytosol] + Thiosulfate [extracellular space] → ADP [cytosol] + H+ [cytosol] + Phosphate [cytosol] + Thiosulfate [cytosol]
   Genes: WP_066914090.1 and WP_066914091.1 and WP_066914093.1 and WP_096866291.1

57. Xylotriose ABC transport
   ATP [cytosol] + H2O [cytosol] + Xylotriose [extracellular space] → ADP [cytosol] + H+ [cytosol] + Phosphate [cytosol] + Xylotriose [cytosol]

58. D-xylose transport via ABC system
   ATP [cytosol] + H2O [cytosol] + D-Xylose [extracellular space] → ADP [cytosol] + H+ [cytosol] + Phosphate [cytosol] + D-Xylose [cytosol]
   Genes: WP_066914773.1 and WP_066914998.1 and WP_096866301.1

59. Xylobiose ABC transport
   ATP [cytosol] + H2O [cytosol] + Xylobiose [extracellular space] → ADP [cytosol] + H+ [cytosol] + Phosphate [cytosol] + Xylobiose [cytosol]

60. Zinc transport out via antiport
   Zinc [cytosol] + H+ [extracellular space] + Potassium [extracellular space] → H+ [cytosol] + Potassium [cytosol] + Zinc [extracellular space]
   Genes: WP_066917580.1

61. Cobalt transport via ABC system
   ATP [cytosol] + H2O [cytosol] + Co2+ [extracellular space] → ADP [cytosol] + Co2+ [cytosol] + H+ [cytosol] + Phosphate [cytosol]
   Genes: WP_066913986.1 and WP_096866289.1

62. Cobalt (Co+2) transport via diffusion (extracellular to cytoplasm)
   Co2+ [cytosol] ⇌ Co2+ [extracellular space]
   Genes: WP_066914992.1

63. Copper transport via ABC system, EC 3.6.3.4
   ATP [cytosol] + H2O [cytosol] + Cu2+ [extracellular space] → ADP [cytosol] + Cu2+ [cytosol] + H+ [cytosol] + Phosphate [cytosol]
   Genes: WP_066917251.1

64. Copper export via ATPase, EC 3.6.3.4
   ATP [cytosol] + Cu2+ [cytosol] + H2O [cytosol] → ADP [cytosol] + H+ [cytosol] + Phosphate [cytosol] + Cu2+ [extracellular space]
   Genes: WP_066917251.1 or WP_096866307.1

Genes: WP_084454625.1, WP_066917545.1, WP_066917740.1, WP_066911118.1, WP_084454007.1, WP_066917580.1, WP_066916863.1, WP_066916865.1, WP_066916867.1, WP_066916869.1, WP_066913986.1, WP_096866289.1, WP_066914992.1, WP_066917251.1, WP_096866307.1, WP_066909987.1, WP_066912833.1, WP_066914186.1, WP_066914601.1, WP_084454272.1, WP_066913093.1, WP_066907932.1, WP_084454021.1, WP_066914773.1, WP_066914998.1, WP_096866301.1, WP_066913527.1, WP_066915253.1, WP_066915255.1, WP_066915257.1, WP_066913972.1, WP_066913974.1, WP_096866288.1, WP_066908048.1, WP_066914779.1, WP_066907060.1, WP_066915493.1, WP_066917276.1, WP_084453987.1, WP_096866119.1, WP_066915933.1, WP_084453905.1, WP_096866047.1, WP_066915004.1, WP_066914090.1, WP_066914091.1, WP_066914093.1, WP_096866291.1